Tricarboxylic acid cycle in Calocera viscosa TUFC12733

Class: Carbohydrate metabolism. Proteins placed by automatic annotation (unreviewed entries).

Sub-pathway: succinate from succinyl-CoA (ligase route)
Step 1 of 1: succinate--CoA ligase (ADP-forming) (EC 6.2.1.5). Genes: CALVIDRAFT_543978 (A0A167RD91), CALVIDRAFT_216932 (A0A167RH58)
  succinate + ATP + CoA = succinyl-CoA + ADP + phosphate [RHEA:17661]

Sub-pathway: fumarate from succinate (eukaryal route)
Step 1 of 1: succinate dehydrogenase (EC 1.3.5.1). Genes: CALVIDRAFT_538959 (A0A167KCK1), CALVIDRAFT_573473 (A0A167NNE0)
  a quinone + succinate = fumarate + a quinol [RHEA:40523]
